L-methionine biosynthesis via salvage pathway in Xenorhabdus nematophila ATCC 19061

Class: Amino-acid biosynthesis. Proteins placed by automatic annotation (unreviewed entries).

Sub-pathway: S-methyl-5-thio-alpha-D-ribose 1-phosphate from S-methyl-5'-thioadenosine (hydrolase route)
Step 1 of 2: adenosylhomocysteine nucleosidase (EC 3.2.2.9); methylthioadenosine nucleosidase (EC 3.2.2.16). Genes: mtn (XNC1_0886, D3VKZ8)
  S-methyl-5'-thioadenosine + H2O = 5-(methylsulfanyl)-D-ribose + adenine [RHEA:13617]
  5'-deoxyadenosine + H2O = 5-deoxy-D-ribose + adenine [RHEA:29859]
  S-adenosyl-L-homocysteine + H2O = S-(5-deoxy-D-ribos-5-yl)-L-homocysteine + adenine [RHEA:17805]
